Organism: Vagococcus carniphilus. Proteins placed by automatic annotation (unreviewed entries).

Member: glycerol-3-phosphate dehydrogenase [NAD(P)(+)] (EC 1.1.1.94); glycerol-3-phosphate dehydrogenase (NAD(+)) (EC 1.1.1.8). Genes: gpsA (CBF28_08440, A0A430B1S0)
  sn-glycerol 3-phosphate + NAD(+) = dihydroxyacetone phosphate + NADH + H(+) [RHEA:11092]
  sn-glycerol 3-phosphate + NADP(+) = dihydroxyacetone phosphate + NADPH + H(+) [RHEA:11096]

Pathway: glycerophospholipid metabolism (membrane lipid metabolism) in Vagococcus carniphilus.
